Glutamate metabolism in Clostridium tyrobutyricum UC7086
Subsystem of AGORA2 Clostridium tyrobutyricum UC7086, a genome-scale metabolic model of Clostridium tyrobutyricum UC7086, version 2.01. It holds 10 reactions and 21 genes.

1. 4-aminobutyrate transaminase, EC 2.6.1.19
   4-Aminobutanoate + 2-Oxoglutarate <-> L-glutamate + Succinic semialdehyde  (cytosol)
   Genes: B380_RS0113700

2. ATP:L-glutamate 1-phosphotransferase
   ATP + L-glutamate + H+ <-> ADP + L-Glutamyl 1-phosphate  (cytosol)
   Genes: CTK_RS01235 or B380_RS0114265

3. Glutamate Decarboxylase, EC 4.1.1.15
   L-glutamate + H+ -> 4-Aminobutanoate + CO2  (cytosol)
   Genes: CTK_RS04175 or B380_RS0112810

4. glutamate dehydrogenase (NADP), EC 1.4.1.4
   L-glutamate + H2O + NADP+ <-> 2-Oxoglutarate + H+ + NADPH + Ammonium  (cytosol)
   Genes: 1212547.3.2534_8.peg

5. D-alanine transaminase, EC 2.6.1.21
   2-Oxoglutarate + D-alanine <-> D-Glutamate + Pyruvate  (cytosol)
   Genes: B380_RS0109225 or B380_RS0111970

6. D-Glutamate hydro-lyase (cyclizing)
   D-Glutamate <-> 5-Oxo-D-proline + H2O  (cytosol)
   Genes: B380_RS0110175

7. glutamate racemase, EC 5.1.1.3
   D-Glutamate <-> L-glutamate  (cytosol)
   Genes: 1212547.3.2794.peg

8. L-Glutamate:NADP+ oxidoreductase (transaminating), EC 1.4.1.13
   2 L-glutamate + NADP+ <-> 2-Oxoglutarate + L-glutamine + H+ + NADPH  (cytosol)
   Genes: (B380_RS0107100 or B380_RS0100705) and (B380_RS0107835 or B380_RS0107105)

9. glutamate synthase (NADH2), EC 1.4.1.13
   2-Oxoglutarate + L-glutamine + H+ + NADH -> 2 L-glutamate + NAD+  (cytosol)
   Genes: 1212547.3.1396_2.peg or 1212547.3.1397_1.peg or 1212547.3.142_2.peg or 1212547.3.1539_1.peg or 1212547.3.1540_1.peg

10. L-Glutamine:D-glutamyl-peptide 5-glutamyltransferase
   D-Glutamyl-peptide + L-glutamine <-> 5-L-Glutamyl-D-glutamyl-peptide + Ammonium  (cytosol)
   Genes: B380_RS0106415 or CTK_RS01445

Genes: B380_RS0113700, B380_RS0109225, B380_RS0111970, CTK_RS01235, B380_RS0114265, CTK_RS04175, B380_RS0112810, 1212547.3.2534_8.peg, B380_RS0106415, CTK_RS01445, B380_RS0110175, B380_RS0107100, B380_RS0100705, B380_RS0107835, B380_RS0107105, 1212547.3.2794.peg, 1212547.3.1396_2.peg, 1212547.3.1397_1.peg, 1212547.3.142_2.peg, 1212547.3.1539_1.peg, 1212547.3.1540_1.peg